Menaquinone biosynthesis in Novosphingobium resinovorum

Class: Quinol/quinone metabolism. Proteins placed by automatic annotation (unreviewed entries).

Sub-pathway: menaquinol from 1,4-dihydroxy-2-naphthoate
Step 2 of 2: demethylmenaquinone methyltransferase (EC 2.1.1.163); 2-methoxy-6-polyprenyl-1,4-benzoquinol methylase (EC 2.1.1.201). Genes: ubiE (BES08_10445, A0A031JX41)
  a 2-demethylmenaquinol + S-adenosyl-L-methionine = a menaquinol + S-adenosyl-L-homocysteine + H(+) [RHEA:42640]
  a 2-methoxy-6-(all-trans-polyprenyl)benzene-1,4-diol + S-adenosyl-L-methionine = a 5-methoxy-2-methyl-3-(all-trans-polyprenyl)benzene-1,4-diol + S-adenosyl-L-homocysteine + H(+) [RHEA:28286]

Not placed at a step:
Member: 1,4-dihydroxy-2-naphthoyl-CoA synthase (EC 4.1.3.36). Genes: menB (BES08_18300, A0A031K190)
  2-succinylbenzoyl-CoA + H(+) = 1,4-dihydroxy-2-naphthoyl-CoA + H2O [RHEA:26562]
